L-tyrosine biosynthesis in Candidatus Thermokryptus mobilis

Class: Amino-acid biosynthesis. Proteins placed by automatic annotation (unreviewed entries).

Sub-pathway: (4-hydroxyphenyl)pyruvate from prephenate (NAD(+) route)
Step 1 of 1: prephenate dehydrogenase (EC 1.3.1.12). Genes: JGI1_00886 (A0A0S4N0G0)
  prephenate + NAD(+) = 3-(4-hydroxyphenyl)pyruvate + CO2 + NADH [RHEA:13869]
